Organism: Aerococcus tenax. Proteins placed by automatic annotation (unreviewed entries).

Sub-pathway: AMP from IMP
Step 1 of 2: adenylosuccinate synthase (EC 6.3.4.4). Genes: purA (F6I34_05970, A0A5N1BJJ9)
  IMP + L-aspartate + GTP = N(6)-(1,2-dicarboxyethyl)-AMP + GDP + phosphate + 2 H(+) [RHEA:15753]
Step 2 of 2: adenylosuccinate lyase (EC 4.3.2.2). Genes: purB (F6I34_07190, A0A5N1BG45)
  N(6)-(1,2-dicarboxyethyl)-AMP = fumarate + AMP [RHEA:16853]
  (2S)-2-[5-amino-1-(5-phospho-beta-D-ribosyl)imidazole-4-carboxamido]succinate = 5-amino-1-(5-phospho-beta-D-ribosyl)imidazole-4-carboxamide + fumarate [RHEA:23920]
Step 2 of 2: adenylosuccinate lyase (EC 4.3.2.2). Genes: purB (F6I34_05965, A0A5N1BI60)
  (2S)-2-[5-amino-1-(5-phospho-beta-D-ribosyl)imidazole-4-carboxamido]succinate = 5-amino-1-(5-phospho-beta-D-ribosyl)imidazole-4-carboxamide + fumarate [RHEA:23920]
  N(6)-(1,2-dicarboxyethyl)-AMP = fumarate + AMP [RHEA:16853]

Pathway: AMP biosynthesis via de novo pathway (purine metabolism) in Aerococcus tenax.
